Pathway: Starch and sucrose metabolism - Numida meleagris (helmeted guineafowl)
KEGG pathway nmel00500
Organism: Numida meleagris (helmeted guineafowl) (Eukaryotes > Animals > Birds > Galliformes)
Derived from the reference map by orthology, which does not show that the pathway is active here.
Class: Metabolism > Carbohydrate metabolism

## Reactions
- Starch => D-Glucose. Starch + H2O <=> D-Glucose + Starch (R01790, EC 3.2.1.3). Catalysed by maltase-glucoamylase: SI (110398907).
- Maltose => D-Glucose. Maltose + H2O <=> 2 D-Glucose (R00028, EC 3.2.1.20). Catalysed by alpha-glucosidase: 110392401; maltase-glucoamylase: SI; lysosomal alpha-glucosidase: 110406141, GAA (110407405); neutral alpha-glucosidase C: GANC (110401868).
- Dextrin => D-Glucose. Dextrin + H2O <=> D-Glucose + Dextrin (R01791, EC 3.2.1.3). Catalysed by maltase-glucoamylase: SI.
- Sucrose => D-Glucose + D-Fructose. Sucrose + H2O <=> D-Fructose + D-Glucose (R00801, EC 3.2.1.20). Catalysed by alpha-glucosidase: 110392401; maltase-glucoamylase: SI; lysosomal alpha-glucosidase: 110406141, GAA; neutral alpha-glucosidase C: GANC.

## Modules complete in this genome
- Glycogen degradation, glycogen => glucose-6P (M00855)
- Glycogen biosynthesis, glucose-1P => glycogen/starch (M00854)
